Transport, Outer Membrane Porin in Chryseobacterium angstadtii KM
Subsystem of EMBL GEMs Chryseobacterium angstadtii KM, a genome-scale metabolic model of Chryseobacterium angstadtii KM. It holds 90 reactions and 4 genes.
The model file names no subsystems; reactions are grouped by the subsystem or pathway that their identifiers have in BiGG, VMH, KEGG or MetaCyc, so a group may be only a fragment of its pathway.

1. 3 hydroxyphenylacetic acid transport via diffusion extracellular to periplasm (3hoxpactex)
   3 Hydroxyphenylacetic acid [extracellular space] ⇌ 3 Hydroxyphenylacetic acid [periplasm]
   Genes: WP_048506104.1

2. 4-hydroxy-benzyl alcohol transport via diffusion (extracellular to periplasm) (4HBAtex)
   4-Hydroxy-benzyl alcohol [extracellular space] ⇌ 4-Hydroxy-benzyl alcohol [periplasm]
   Genes: WP_048507978.1

3. Acetate transport via diffusion (extracellular to periplasm) (ACtex)
   Acetate [extracellular space] ⇌ Acetate [periplasm]
   Genes: WP_048507978.1

4. Alpha-ketoglutarate transport via diffusion (extracellular to periplasm) (AKGtex)
   2-Oxoglutarate [extracellular space] ⇌ 2-Oxoglutarate [periplasm]

5. L-asparagine transport via diffusion (extracellular to periplasm) (ASNtex)
   L-Asparagine [extracellular space] ⇌ L-Asparagine [periplasm]

6. Arsenite transport via diffusion (extracellular to periplasm) (ASO3tex)
   Arsenite [extracellular space] ⇌ Arsenite [periplasm]

7. L-aspartate transport via diffusion (extracellular to periplasm) (ASPtex)
   L-Aspartate [extracellular space] ⇌ L-Aspartate [periplasm]

8. Butyrate transport via diffusion (extracellular to periplasm) (BUTtex)
   Butyrate (n-C4:0) [extracellular space] ⇌ Butyrate (n-C4:0) [periplasm]
   Genes: WP_048507978.1

9. Calcium (Ca+2) transport via diffusion (extracellular to periplasm) (CA2tex), EC 3.6.3.8
   Calcium [extracellular space] ⇌ Calcium [periplasm]
   Genes: WP_048507978.1

10. Cadmium (Cd+2) transport via diffusion (extracellular to periplasm) (CD2tex)
   Cadmium [extracellular space] ⇌ Cadmium [periplasm]
   Genes: WP_048507978.1

11. L-Cysteinylglycine transport via diffusion (extracellular to periplasm) (CGLYtex)
   Cys-Gly [extracellular space] ⇌ Cys-Gly [periplasm]

12. Choline transport via diffusion (extracellular to periplasm) (CHLtex)
   Choline [extracellular space] ⇌ Choline [periplasm]

13. Cellobiose transport transport via diffusion extracellular to periplasm (CLBtex)
   Cellobiose [extracellular space] ⇌ Cellobiose [periplasm]
   Genes: WP_048506104.1

14. Cellobiose transport via permease (CLBtpp)
   Cellobiose [periplasm] → Cellobiose [cytosol]

15. Chloride (Cl-1) transport via diffusion (extracellular to periplasm) (CLtex)
   Chloride [extracellular space] ⇌ Chloride [periplasm]
   Genes: WP_048507978.1

16. CO2 transport via diffusion (extracellular to periplasm) (CO2tex)
   CO2 [extracellular space] ⇌ CO2 [periplasm]
   Genes: WP_048507978.1

17. Cobalt (Co+2) transport via diffusion (extracellular to periplasm) (COBALT2tex)
   Co2+ [extracellular space] ⇌ Co2+ [periplasm]
   Genes: WP_048507978.1

18. Copper (Cu+2) transport via diffusion (extracellular to periplasm) (CU2tex)
   Cu2+ [extracellular space] ⇌ Cu2+ [periplasm]
   Genes: WP_048507978.1

19. Copper (Cu+1) transport via diffusion (extracellular to periplasm) (CUtex)
   Cu+ [extracellular space] ⇌ Cu+ [periplasm]
   Genes: WP_048507978.1

20. D-Alanine transport via diffusion (extracellular to periplasm) (DALAtex)
   D-Alanine [extracellular space] ⇌ D-Alanine [periplasm]

21. D-arabinose transport via diffusion (extracellular to periplasm) (DARBtex)
   D Arabinose [extracellular space] ⇌ D Arabinose [periplasm]
   Genes: WP_048506104.1

22. Decanoate transport via diffusion (extracellular to periplasm) (DCAtex)
   Decanoate (n-C10:0) [extracellular space] ⇌ Decanoate (n-C10:0) [periplasm]

23. Deoxyguanosine transport via diffusion (extracellular to periplasm) (DGSNtex)
   Deoxyguanosine [extracellular space] ⇌ Deoxyguanosine [periplasm]

24. Deoxyinosine transport via diffusion (extracellular to periplasm) (DINStex)
   Deoxyinosine [extracellular space] ⇌ Deoxyinosine [periplasm]

25. Ethanol transport via diffusion (extracellular to periplasm) (ETOHtex)
   Ethanol [extracellular space] ⇌ Ethanol [periplasm]
   Genes: WP_048507978.1

26. Iron (II) transport via diffusion (extracellular to periplasm) (FE2tex)
   Fe2+ [extracellular space] ⇌ Fe2+ [periplasm]
   Genes: WP_048507978.1

27. Iron (III) transport via diffusion (extracellular to periplasm) (FE3tex)
   Fe3+ [extracellular space] ⇌ Fe3+ [periplasm]
   Genes: WP_048507978.1

28. Ferrioxamine G transport via diffusion extracellular to periplasm (FEROXGtex)
   Ferrioxamine-G [extracellular space] ⇌ Ferrioxamine-G [periplasm]

29. Formate transport via diffusion (extracellular to periplasm) (FORtex)
   Formate [extracellular space] ⇌ Formate [periplasm]
   Genes: WP_048507978.1

30. D-fructose transport via diffusion (extracellular to periplasm) (FRUtex)
   D-Fructose [extracellular space] ⇌ D-Fructose [periplasm]

31. D-glucose 1-phosphate transport via diffusion (G1Ptex)
   D-Glucose 1-phosphate [extracellular space] ⇌ D-Glucose 1-phosphate [periplasm]

32. Glycero-3-phosphoethanolamine transport via diffusion (extracellular to periplasm) (G3PEtex)
   Sn-Glycero-3-phosphoethanolamine [extracellular space] ⇌ Sn-Glycero-3-phosphoethanolamine [periplasm]

33. D-galactose 1-phosphate transport via diffusion (extracellular to periplasm) (GAL1Ptex)
   Alpha-D-Galactose 1-phosphate [extracellular space] ⇌ Alpha-D-Galactose 1-phosphate [periplasm]

34. D-glucuronat transport via diffusion (extracellular to periplasm) (GLCURtex)
   D-Glucuronate [extracellular space] ⇌ D-Glucuronate [periplasm]
   Genes: WP_048507978.1

35. L-glutamine transport via diffusion (extracellular to periplasm) (GLNtex)
   L-Glutamine [extracellular space] ⇌ L-Glutamine [periplasm]

36. Glycerol transport via diffusion (extracellular to periplasm) (GLYCtex)
   Glycerol [extracellular space] ⇌ Glycerol [periplasm]
   Genes: WP_048507978.1

37. Guanosine transport via diffusion (extracellular to periplasm) (GSNtex)
   Guanosine [extracellular space] ⇌ Guanosine [periplasm]

38. Glutathione transport via diffusion (extracellular to periplasm) (GTHRDtex)
   Reduced glutathione [extracellular space] ⇌ Reduced glutathione [periplasm]

39. H2O transport via diffusion (extracellular to periplasm) (H2Otex)
   H2O [extracellular space] ⇌ H2O [periplasm]
   Genes: WP_048504726.1 or WP_048507978.1 or WP_048508171.1 (can also be spontaneous)

40. H2s transport via diffusion (extracellular to periplasm) (H2Stex)
   Hydrogen sulfide [extracellular space] ⇌ Hydrogen sulfide [periplasm]

41. Hydrogen transport via diffusion (extracellular to periplasm) (H2tex)
   H2 [extracellular space] ⇌ H2 [periplasm]
   Genes: WP_048507978.1

42. L-homoserine transport via diffusion (extracellular to periplasm) (HOMtex)
   L-Homoserine [extracellular space] ⇌ L-Homoserine [periplasm]

43. Proton transport via diffusion (extracellular to periplasm) (Htex)
   H+ [extracellular space] ⇌ H+ [periplasm]
   Genes: WP_048507978.1

44. Hexanoate transport via diffusion (extracellular to periplasm) (HXAtex)
   Hexanoate (n-C6:0) [extracellular space] ⇌ Hexanoate (n-C6:0) [periplasm]

45. Hypoxanthine transport via diffusion (extracellular to periplasm) (HYXNtex)
   Hypoxanthine [extracellular space] ⇌ Hypoxanthine [periplasm]
   Genes: WP_048507978.1

46. Citrate transport via diffusion extracellular to periplasm (ICITtex)
   Isocitrate [extracellular space] ⇌ Isocitrate [periplasm]

47. L-isoleucine transport via diffusion (extracellular to periplasm) (ILEtex)
   L-Isoleucine [extracellular space] ⇌ L-Isoleucine [periplasm]
   Genes: WP_048507978.1

48. Indole transport via diffusion (extracellular to periplasm) (INDOLEtex)
   Indole [extracellular space] ⇌ Indole [periplasm]

49. Inositol transport via diffusion (extracellular to periplasm) (INSTtex)
   Myo-Inositol [extracellular space] ⇌ Myo-Inositol [periplasm]

50. Potassium transport via diffusion (extracellular to periplasm) (Ktex)
   Potassium [extracellular space] ⇌ Potassium [periplasm]
   Genes: WP_048507978.1

51. L-alanyl-D-glutamate transport via diffusion (extracellular to periplasm) (LALADGLUtex)
   L-alanine-D-glutamate [extracellular space] ⇌ L-alanine-D-glutamate [periplasm]

52. L-alanyl-L-glutamate transport via diffusion (extracellular to periplasm) (LALALGLUtex)
   L-alanine-L-glutamate [extracellular space] ⇌ L-alanine-L-glutamate [periplasm]

53. L-leucine transport via diffusion (extracellular to periplasm) (LEUtex)
   L-Leucine [extracellular space] ⇌ L-Leucine [periplasm]
   Genes: WP_048507978.1

54. L-lysine transport via diffusion (extracellular to periplasm) (LYStex)
   L-Lysine [extracellular space] ⇌ L-Lysine [periplasm]
   Genes: WP_048507978.1

55. D-Malate transport via diffusion (extracellular to periplasm) (MALDtex)
   D-Malate [extracellular space] ⇌ D-Malate [periplasm]

56. Malate transport via diffusion (extracellular to periplasm) (MALtex)
   L-Malate [extracellular space] ⇌ L-Malate [periplasm]

57. Methanol transport via diffusion (extracellular to periplasm) (MEOHtex)
   Methanol [extracellular space] ⇌ Methanol [periplasm]
   Genes: WP_048507978.1

58. L-methionine transport via diffusion (extracellular to periplasm) (METtex)
   L-Methionine [extracellular space] ⇌ L-Methionine [periplasm]

59. Magnesium (Mg+2) transport via diffusion (extracellular to periplasm) (MG2tex)
   Magnesium [extracellular space] ⇌ Magnesium [periplasm]
   Genes: WP_048507978.1

60. Manganese (Mn+2) transport via diffusion (extracellular to periplasm) (MNtex)
   Mn2+ [extracellular space] ⇌ Mn2+ [periplasm]
   Genes: WP_048507978.1

61. Sodium transport via diffusion (extracellular to periplasm) (NAtex)
   Sodium [extracellular space] ⇌ Sodium [periplasm]
   Genes: WP_048507978.1

62. Ammonia transport via diffusion (extracellular to periplasm) (NH4tex)
   Ammonium [extracellular space] ⇌ Ammonium [periplasm]
   Genes: WP_048507978.1 (can also be spontaneous)

63. Nickel transport via diffusion (extracellular to periplasm) (NI2tex)
   Nickel [extracellular space] ⇌ Nickel [periplasm]
   Genes: WP_048507978.1

64. NMN transport via diffusion (extracellular to periplasm) (NMNtex)
   NMN [extracellular space] ⇌ NMN [periplasm]

65. Nitrite transport via diffusion (extracellular to periplasm) (NO2tex)
   Nitrite [extracellular space] ⇌ Nitrite [periplasm]
   Genes: WP_048507978.1

66. Nitrate transport via diffusion (extracellular to periplasm) (NO3tex)
   Nitrate [extracellular space] ⇌ Nitrate [periplasm]
   Genes: WP_048507978.1

67. Oxaloacetate transport via diffusion extracellular to periplasm (OAAtex), EC 5.3.2.2
   Oxaloacetate [extracellular space] ⇌ Oxaloacetate [periplasm]

68. Octanoate transport via diffusion (extracellular to periplasm) (OCTAtex)
   Octanoate (n-C8:0) [extracellular space] ⇌ Octanoate (n-C8:0) [periplasm]

69. Orotate transport via diffusion (extracellular to periplasm) (OROTtex)
   Orotate [extracellular space] ⇌ Orotate [periplasm]

70. L-phenylalanine transport via diffusion (extracellular to periplasm) (PHEtex)
   L-Phenylalanine [extracellular space] ⇌ L-Phenylalanine [periplasm]

71. Phosphate transport via diffusion (extracellular to periplasm) (PItex)
   Phosphate [extracellular space] ⇌ Phosphate [periplasm]
   Genes: WP_048507978.1

72. Propionate transport via diffusion (PPAtex)
   Propionate (n-C3:0) [extracellular space] ⇌ Propionate (n-C3:0) [periplasm]
   Genes: WP_048507978.1

73. L-Prolinylglycine transport via diffusion (extracellular to periplasm) (PROGLYtex)
   L-Prolinylglycine [extracellular space] ⇌ L-Prolinylglycine [periplasm]

74. Putrescine transport via diffusion (extracellular to periplasm) (PTRCtex)
   Putrescine [extracellular space] ⇌ Putrescine [periplasm]

75. Pyruvate transport via diffusion (extracellular to periplasm) (PYRtex)
   Pyruvate [extracellular space] ⇌ Pyruvate [periplasm]
   Genes: WP_048507978.1

76. Raffinose transport transport via diffusion extracellular to periplasm (RAFFtex)
   Raffinose [extracellular space] ⇌ Raffinose [periplasm]
   Genes: WP_048506104.1

77. Ribose transport via diffusion (extracellular to periplasm) (RIBtex)
   D-Ribose [extracellular space] ⇌ D-Ribose [periplasm]

78. Shikimate transport via diffusion (extracellular to periplasm) (SKMtex)
   Shikimate [extracellular space] ⇌ Shikimate [periplasm]

79. Sulfite transport via diffusion (extracellular to periplasm) (SO3tex)
   Sulfite [extracellular space] ⇌ Sulfite [periplasm]
   Genes: WP_048507978.1

80. Sulfate transport via diffusion (extracellular to periplasm) (SO4tex)
   Sulfate [extracellular space] ⇌ Sulfate [periplasm]
   Genes: WP_048507978.1

81. Succinate transport via diffusion (extracellular to periplasm) (SUCCtex)
   Succinate [extracellular space] ⇌ Succinate [periplasm]

82. D-tartrate transport via diffusion (extracellular to periplasm) (TARTRDtex)
   D-tartrate [extracellular space] ⇌ D-tartrate [periplasm]

83. Taurine transport via diffusion (extracellular to periplasm) (TAURtex)
   Taurine [extracellular space] ⇌ Taurine [periplasm]
   Genes: WP_048507978.1

84. Trehalose transport via diffusion (extracellular to periplasm) (TREtex)
   Trehalose [extracellular space] ⇌ Trehalose [periplasm]

85. L-tryptophan transport via diffusion (extracellular to periplasm) (TRPtex)
   L-Tryptophan [extracellular space] ⇌ L-Tryptophan [periplasm]

86. Thiosulfate transport via diffusion (extracellular to periplasm) (TSULtex)
   Thiosulfate [extracellular space] ⇌ Thiosulfate [periplasm]
   Genes: WP_048507978.1

87. UDP-D-glucuronate transport via diffusion (extracellular to periplasm) (UDPGLCURtex)
   UDP-D-glucuronate [extracellular space] ⇌ UDP-D-glucuronate [periplasm]

88. L-valine transport via diffusion (extracellular to periplasm) (VALtex)
   L-Valine [extracellular space] ⇌ L-Valine [periplasm]
   Genes: WP_048507978.1

89. D-xylose transport via diffusion (extracellular to periplasm) (XYLtex)
   D-Xylose [extracellular space] ⇌ D-Xylose [periplasm]

90. Zinc (Zn+2) transport via diffusion (extracellular to periplasm) (Zn2tex)
   Zinc [extracellular space] ⇌ Zinc [periplasm]
   Genes: WP_048507978.1

Genes: WP_048506104.1, WP_048507978.1, WP_048504726.1, WP_048508171.1